L-cysteine biosynthesis in Blastomyces silverae

Class: Amino-acid biosynthesis. Proteins placed by automatic annotation (unreviewed entries).

Sub-pathway: L-cysteine from L-homocysteine and L-serine
Step 1 of 2: cystathionine beta-synthase (EC 4.2.1.22). Genes: EMPG_14555 (A0A0H1BG83)
  L-homocysteine + L-serine = L,L-cystathionine + H2O [RHEA:10112]
